Organism: Oryza minuta

Inferred computationally, by protein orthology, from the curated rice pathway; names of forms and residue numbers follow that pathway's proteins.

Steps (the source gives no order):

1. Vesicular trafficking of PT2
MiLcomp143423_c1_seq1 [endoplasmic reticulum lumen] -> MiLcomp143423_c1_seq1 [plasma membrane]

2. Vesicular trafficking of PT8
MiLcomp143423_c1_seq1 [endoplasmic reticulum lumen] -> MiLcomp143423_c1_seq1 [plasma membrane]

Participating genes (1): MiLcomp143423_c1_seq1

These steps make up the pathway: Response to phosphate deficiency
Plant Reactome R-OMI-9031225; GO: phosphate ion homeostasis (GO:0055062)

Parent pathway: Responses to stimuli: abiotic stimuli and stresses